Pathway: Degradation of flavonoids - Cronobacter condimenti
KEGG pathway ccon00946
Organism: Cronobacter condimenti (Prokaryotes > Bacteria > Enterobacteria > Cronobacter)
The steps and any description are KEGG's general ones. This genome's genes are matched to them by orthology.
Class: Metabolism > Biosynthesis of other secondary metabolites

Flavonoids are polyphenolic compounds with the C6-C3-C6 skeleton structure. Natural flavonoids, including their O-glycoside and C-glycoside forms, are synthesized as plant secondary metabolites and thus ubiquitously found in foods of plant origin. Because of the potential health benefits of dietary flavonoids, there has been much interest in characterizing the involvement of gut microbiome and identifying key metabolites and their interactions. For example, equol metabolized from soy products is known to have estrogenic activity.

## Reactions
  Daidzin => Daidzein. Daidzin + H2O <=> Daidzein + beta-D-Glucose (R13051, EC 3.2.1.21). Catalysed by beta-glucosidase: AFK62_12835.
  Genistin => Genistein. Genistin + H2O <=> Genistein + beta-D-Glucose (R13052, EC 3.2.1.21). Catalysed by beta-glucosidase: AFK62_12835.
  Isoquercitrin => Quercetin. Isoquercitrin + H2O <=> Quercetin + beta-D-Glucose (R13065, EC 3.2.1.21). Catalysed by beta-glucosidase: AFK62_12835.
  Naringenin 7-O-beta-D-glucoside => Naringenin. Naringenin 7-O-beta-D-glucoside + H2O <=> Naringenin + beta-D-Glucose (R13081, EC 3.2.1.21). Catalysed by beta-glucosidase: AFK62_12835.
